KDO(2)-lipid A biosynthesis in Nitrincola nitratireducens

Class: Glycolipid biosynthesis. Proteins placed by automatic annotation (unreviewed entries).

Sub-pathway: KDO(2)-lipid A from CMP-3-deoxy-D-manno-octulosonate and lipid IV(A)
Step 3 of 4: Kdo2-lipid IVA acyltransferase (EC 2.3.1.241). Genes: htrB_1 (D791_00603, W9UYR5)
  an alpha-Kdo-(2->4)-alpha-Kdo-(2->6)-lipid IVA + a fatty acyl-[ACP] = an alpha-Kdo-(2->4)-alpha-Kdo-(2->6)-(acyl)-lipid IVA + holo-[ACP] [RHEA:69396]

Not placed at a step:
Other members. Genes: acpP (D791_01818, W9UVV7)
